Fructose and mannose metabolism in unclassified Bacteroides (metagenomic species pangenome msp_0875)
Subsystem of Gut microbiome atlas model msp_0875, a genome-scale metabolic model of unclassified Bacteroides (metagenomic species pangenome msp_0875). It holds 7 reactions.
The model file names no subsystems; reactions are grouped by the subsystem or pathway that their identifiers have in BiGG, VMH, KEGG or MetaCyc, so a group may be only a fragment of its pathway.

1. D-Mannose 6-phosphate 1,6-phosphomutase, EC 5.4.2.8
   D-mannose-6-phosphate <=> D-Mannose1-phosphate  (cytosol)

2. GTP:alpha-D-mannose-1-phosphate guanylyltransferase, EC 2.7.7.13
   GTP + D-Mannose1-phosphate <=> PPi + GDP-mannose  (cytosol)

3. GDPmannose 4,6-hydro-lyase, EC 4.2.1.47
   GDP-mannose => H2O + GDP-4-dehydro-D-rhamnose  (cytosol)

4. L-Rhamnose ketol-isomerase, EC 5.3.1.14
   L-Rhamnose <=> L-Rhamnulose  (cytosol)

5. ATP:L-rhamnulose 1-phosphotransferase, EC 2.7.1.5
   ATP + L-Rhamnulose <=> ADP + L-Rhamnulose 1-phosphate  (cytosol)

6. ATP:6-deoxy-L-galactose 1-phosphotransferase, EC 2.7.1.52
   ATP + L-Fucose <=> ADP + L-Fucose 1-phosphate  (cytosol)

7. L-Fucose ketol-isomerase, EC 5.3.1.25
   L-Fucose <=> L-Fuculose  (cytosol)